Organism: Pantoea alhagi. Proteins placed by automatic annotation (unreviewed entries).

Other members. Genes: glgX (B1H58_06105, A0A1W6B3G6)

Pathway: glycogen degradation (glycan degradation) in Pantoea alhagi.
